# lamc2
Organism: Xenopus tropicalis

Receptors in cell-cell communication lists:
itga3: listed by ConnectomeDB2025; inferred from the human pair; PMID 16413178, 9624186
itga6: listed by ConnectomeDB2025; inferred from the human pair; PMID 16413178
itgb1: listed by ConnectomeDB2025; inferred from the human pair; PMID 16413178, 9624186
itgb4: listed by ConnectomeDB2025; inferred from the human pair; PMID 16413178